# D-Amino acid metabolism - Brucepastera parasyntrophica
KEGG pathway bpaa00470
Organism: Brucepastera parasyntrophica (Prokaryotes > Bacteria > Spirochaetota > Brucepastera)
Genes are placed on KEGG's reference pathway by orthology. The organism may not use every step.
Class: Metabolism > Metabolism of other amino acids

[Reactions]
- L-Arginine <=> D-Arginine (R00567, EC 5.1.1.10). Catalysed by amino-acid racemase: K7I13_12245.
- D-Alanine => D-Alanyl-D-alanine. ATP + 2 D-Alanine <=> ADP + Orthophosphate + D-Alanyl-D-alanine (R01150, EC 6.3.2.4). Catalysed by D-alanine-D-alanine ligase: K7I13_04290.
- L-Glutamine <=> D-Glutamine (R00579, EC 5.1.1.10). Catalysed by amino-acid racemase: K7I13_12245.
- L-Glutamate <=> D-Glutamate (R00260, EC 5.1.1.3). Catalysed by glutamate racemase: murI (K7I13_14020).
- L-Serine <=> D-Serine (R00589, EC 5.1.1.10). Catalysed by amino-acid racemase: K7I13_12245.
- L-Ornithine <=> D-Ornithine (R00672, EC 5.1.1.10). Catalysed by amino-acid racemase: K7I13_12245.
- L-Cysteine <=> D-Cysteine (R00903, EC 5.1.1.10). Catalysed by amino-acid racemase: K7I13_12245.
- meso-2,6-Diaminoheptanedioate => L-Lysine. meso-2,6-Diaminoheptanedioate <=> L-Lysine + CO2 (R00451, EC 4.1.1.20). Catalysed by diaminopimelate decarboxylase: K7I13_04320.
- L-Lysine <=> D-Lysine (R00460, EC 5.1.1.10). Catalysed by amino-acid racemase: K7I13_12245.
